EMBL GEMs Scytonema tolypothrichoides VB 61278: Tyrosine, Tryptophan, and Phenylalanine Metabolism
Organism: Scytonema tolypothrichoides VB 61278
21 reactions and 33 genes.
The model file names no subsystems; reactions are grouped by the subsystem or pathway that their identifiers have in BiGG, VMH, KEGG or MetaCyc, so a group may be only a fragment of its pathway.

reaction | equation | compartment | EC | gene rule | PMID
DDPA: 3-deoxy-D-arabino-heptulosonate 7-phosphate synthetase | D-Erythrose 4-phosphate + H2O + Phosphoenolpyruvate → 2-Dehydro-3-deoxy-D-arabino-heptonate 7-phosphate + Phosphate | cytosol | 2.5.1.54 | WP_048868573.1 or WP_048871071.1 or WP_048871217.1 | -
DHQS: 3-dehydroquinate synthase | 2-Dehydro-3-deoxy-D-arabino-heptonate 7-phosphate → 3-Dehydroquinate + Phosphate | cytosol | 4.2.3.4 | WP_048868121.1 or WP_048869169.1 | -
DHQTi: 3-dehydroquinate dehydratase, irreversible | 3-Dehydroquinate → 3-Dehydroshikimate + H2O | cytosol | 4.2.1.10 | WP_048868975.1 or WP_048869072.1 | -
SHK3Dr: Shikimate dehydrogenase | 3-Dehydroshikimate + H+ + NADPH ⇌ NADP+ + Shikimate | cytosol | 1.1.1.282 | WP_048868524.1 | -
SHKK: Shikimate kinase | ATP + Shikimate → ADP + H+ + Shikimate 5-phosphate | cytosol | 2.7.1.71 | WP_048866905.1 or WP_048870224.1 | -
PSCVT: 3-phosphoshikimate 1-carboxyvinyltransferase | Phosphoenolpyruvate + Shikimate 5-phosphate ⇌ 5-O-(1-Carboxyvinyl)-3-phosphoshikimate + Phosphate | cytosol | 2.5.1.19 | WP_048867158.1 | -
CHORS: Chorismate synthase | 5-O-(1-Carboxyvinyl)-3-phosphoshikimate → Chorismate + Phosphate | cytosol | 4.2.3.5 | WP_048868648.1 | -
ANS: Anthranilate synthase | Chorismate + L-Glutamine → Anthranilate + L-Glutamate + H+ + Pyruvate | cytosol | 4.1.3.27 | WP_048868610.1 or WP_048869480.1 or (WP_048868610.1 and WP_048869480.1) or (WP_048869164.1 and WP_048869480.1) or (WP_048869480.1 and WP_048870036.1) | -
ANPRT: Anthranilate phosphoribosyltransferase | Anthranilate + 5-Phospho-alpha-D-ribose 1-diphosphate → Diphosphate + N-(5-Phospho-D-ribosyl)anthranilate | cytosol | 2.4.2.18 | WP_048868610.1 or WP_048869480.1 or WP_048870344.1 or WP_048870464.1 | -
PRAIi: Phosphoribosylanthranilate isomerase (irreversible) | N-(5-Phospho-D-ribosyl)anthranilate → 1-(2-Carboxyphenylamino)-1-deoxy-D-ribulose 5-phosphate | cytosol | 5.3.1.24 | WP_048870824.1 | -
IGPS: Indole-3-glycerol-phosphate synthase | 1-(2-Carboxyphenylamino)-1-deoxy-D-ribulose 5-phosphate + H+ → C'-(3-Indolyl)-glycerol 3-phosphate + CO2 + H2O | cytosol | 4.1.1.48 | WP_048870587.1 | -
TRPS1: Tryptophan synthase (indoleglycerol phosphate) | C'-(3-Indolyl)-glycerol 3-phosphate + L-Serine → Glyceraldehyde 3-phosphate + H2O + L-Tryptophan | cytosol | 4.2.1.20 | WP_048868607.1 and WP_048869162.1 | -
PHETA1: Phenylalanine transaminase | 2-Oxoglutarate + L-Phenylalanine ⇌ L-Glutamate + Phenylpyruvate | cytosol | 2.6.1.9 | WP_048866496.1 or WP_048868894.1 or WP_048869542.1 or WP_048869900.1 or WP_048871416.1 or WP_048871891.1 | -
TYRTA: Tyrosine transaminase | 2-Oxoglutarate + L-Tyrosine ⇌ 3-(4-Hydroxyphenyl)pyruvate + L-Glutamate | cytosol | 2.6.1.1, 2.6.1.5, 2.6.1.57 | WP_048866496.1 or WP_048868894.1 or WP_048869542.1 or WP_048869900.1 or WP_048871416.1 or WP_048871891.1 | -
IOR2b: Indolepyruvate ferredoxin oxidoreductase (phenylpyvurate) | CoA + Phenylpyruvate + Ferredoxin (oxidized form 4:2) ⇌ CO2 + H+ + Phenylacetyl-CoA + Ferredoxin (reduced form 4:2) | cytosol | - | - | -
IORb: Indolepyruvate ferredoxin oxidoreductase | CoA + Indolepyruvate + Ferredoxin (oxidized form 4:2) ⇌ CO2 + H+ + Ferredoxin (reduced form 4:2) + S-2-(indol-3-yl)acetyl-CoA | cytosol | - | - | -
CHORM: Chorismate mutase | Chorismate → Prephenate | cytosol | 5.4.99.5 | WP_048868573.1 or WP_048869171.1 or WP_048869421.1 | -
PPND: Prephenate dehydrogenase | NAD+ + Prephenate → 3-(4-Hydroxyphenyl)pyruvate + CO2 + NADH | cytosol | 1.3.1.12 | WP_048869171.1 or WP_048871068.1 | -
PPNDH: Prephenate dehydratase | H+ + Prephenate → CO2 + H2O + Phenylpyruvate | cytosol | 4.2.1.91 | WP_048871276.1 | -
INDPYRD: Indole 3 pyruvate decarboxylase | H+ + Indolepyruvate ⇌ CO2 + Indole 3 acetaldehyde | cytosol | 4.1.1.74 | - | -
TRPS2: Tryptophan synthase (indole) | Indole + L-Serine → H2O + L-Tryptophan | cytosol | 4.2.1.20 | WP_048867306.1 | -

Genes: WP_048868610.1, WP_048869480.1, WP_048870344.1, WP_048870464.1, WP_048869164.1, WP_048870036.1, WP_048868573.1, WP_048869171.1, WP_048869421.1, WP_048868648.1, WP_048871071.1, WP_048871217.1, WP_048868121.1, WP_048869169.1, WP_048868975.1, WP_048869072.1, WP_048870587.1, WP_048866496.1, WP_048868894.1, WP_048869542.1, WP_048869900.1, WP_048871416.1, WP_048871891.1, WP_048871068.1, WP_048871276.1, WP_048870824.1, WP_048867158.1, WP_048868524.1, WP_048866905.1, WP_048870224.1, WP_048868607.1, WP_048869162.1, WP_048867306.1